# Phytohormone action > brassinosteroid > biosynthesis > 3-epi-6-deoxocathasterone 23-monooxygenase

Organism: Zostera marina
Source: MapMan bin assignment (PLAZA 5.0)

Genes assigned to this bin (3):
- Zosma01g03220
- Zosma06g07970
- Zosma05g06160

Identifier: 11.3.1.4
Parent bin: Phytohormone action > brassinosteroid > biosynthesis
